Organism: Oryza brachyantha
Source: MapMan bin assignment (PLAZA 5.0)

Genes assigned to this bin (6):
- OB06G33920
- OB02G38370
- LOC102704709 (zinc finger protein CONSTANS-LIKE 9-like)
- LOC102710464 (protein CHLOROPLAST IMPORT APPARATUS 2)
- LOC102703007 (zinc finger protein CONSTANS-LIKE 9)
- OB06G19230

MapMan bin: RNA biosynthesis > transcriptional regulation > C2C2 transcription factor superfamily > transcription factor (BBX-CO)
Identifier: 15.5.1.2
Parent bin: RNA biosynthesis > transcriptional regulation > C2C2 transcription factor superfamily
